Amino sugar and nucleotide sugar metabolism - Fulvivirga maritima
KEGG pathway fmm00520
Organism: Fulvivirga maritima (Prokaryotes > Bacteria > Bacteroidota > Fulvivirga)
Derived from the reference map by orthology, which does not show that the pathway is active here.
Class: Metabolism > Glycan biosynthesis and metabolism

[GDP-Man biosynthesis, Fru-6P => GDP-Man (module M01000, complete in this genome)]
Step 1: D-Fructose 6-phosphate <=> D-Mannose 6-phosphate. D-Mannose 6-phosphate <=> D-Fructose 6-phosphate (R00772, EC 5.3.1.8). Catalysed by mannose-6-phosphate isomerase: LVD15_20210.
Step 2: D-Mannose 6-phosphate <=> D-Mannose 1-phosphate (R01818, EC 5.4.2.8). Catalysed by phosphomannomutase: glmM (LVD15_08845).
Step 3: D-Mannose 1-phosphate <=> GDP-mannose. GTP + D-Mannose 1-phosphate <=> Diphosphate + GDP-mannose (R00885, EC 2.7.7.13). Catalysed by mannose-1-phosphate guanylyltransferase: LVD15_05105.

[UDP-Gal biosynthesis, Gal => UDP-Gal (module M00554, complete in this genome)]
Step 1: alpha-D-Galactose => alpha-D-Galactose 1-phosphate. ATP + alpha-D-Galactose <=> ADP + alpha-D-Galactose 1-phosphate (R01092, EC 2.7.1.6). Catalysed by galactokinase: galK (LVD15_00675).
Step 2: alpha-D-Galactose 1-phosphate <=> UDP-alpha-D-galactose. UDP-glucose + alpha-D-Galactose 1-phosphate <=> D-Glucose 1-phosphate + UDP-alpha-D-galactose (R00955, EC 2.7.7.12). Catalysed by UDPglucose--hexose-1-phosphate uridylyltransferase: LVD15_02925.

[UDP-GlcA/GalA biosynthesis, UDP-Glc => UDP-GlcA => UDP-GalA (module M00999, complete in this genome)]
Step 1: UDP-glucose => UDP-glucuronate. UDP-glucose + H2O + 2 NAD+ <=> UDP-glucuronate + 2 NADH + 2 H+ (R00286, EC 1.1.1.22). Catalysed by UDPglucose 6-dehydrogenase: LVD15_06805.
Step 2: UDP-glucuronate <=> UDP-D-galacturonate (R01385, EC 5.1.3.6). Catalysed by UDP-glucuronate 4-epimerase: LVD15_05915.

[UDP-MurNAc biosynthesis, Fru-6P => UDP-MurNAc (module M00995, partly present)]
Step 1: D-Fructose 6-phosphate => D-Glucosamine 6-phosphate. L-Glutamine + D-Fructose 6-phosphate <=> L-Glutamate + D-Glucosamine 6-phosphate (R00768, EC 2.6.1.16). Catalysed by glutamine---fructose-6-phosphate transaminase (isomerizing): glmS (LVD15_05325).
Step 2: D-Glucosamine 6-phosphate <=> alpha-D-Glucosamine 1-phosphate. Reaction R02060. No gene is listed for this step.
Step 3: alpha-D-Glucosamine 1-phosphate => N-Acetyl-alpha-D-glucosamine 1-phosphate. Reaction R05332. No gene is listed for this step.
Step 4: N-Acetyl-alpha-D-glucosamine 1-phosphate => UDP-N-acetyl-alpha-D-glucosamine. Reaction R00416. No gene is listed for this step.
Step 5: UDP-N-acetyl-alpha-D-glucosamine => UDP-N-acetyl-3-(1-carboxyvinyl)-D-glucosamine. Phosphoenolpyruvate + UDP-N-acetyl-alpha-D-glucosamine <=> UDP-N-acetyl-3-(1-carboxyvinyl)-D-glucosamine + Orthophosphate (R00660, EC 2.5.1.7). Catalysed by UDP-N-acetylglucosamine 1-carboxyvinyltransferase: LVD15_05890, murA (LVD15_13380).
Step 6: UDP-N-acetyl-3-(1-carboxyvinyl)-D-glucosamine => UDP-N-acetylmuramate. UDP-N-acetylmuramate + NAD+ <=> UDP-N-acetyl-3-(1-carboxyvinyl)-D-glucosamine + NADH + H+ (R03191, EC 1.3.1.98). Catalysed by UDP-N-acetylmuramate dehydrogenase: murB (LVD15_05885), murB (LVD15_19455). Alternatively: UDP-N-acetylmuramate + NADP+ <=> UDP-N-acetyl-3-(1-carboxyvinyl)-D-glucosamine + NADPH + H+ (R03192, EC 1.3.1.98). Catalysed by UDP-N-acetylmuramate dehydrogenase: murB.

[UDP-Glc biosynthesis, Glc => UDP-Glc (module M00549, partly present)]
Step 1: alpha-D-Glucose => alpha-D-Glucose 6-phosphate. ATP + alpha-D-Glucose <=> ADP + alpha-D-Glucose 6-phosphate (R01786, EC 2.7.1.2). Catalysed by glucokinase: LVD15_00685, LVD15_19225, LVD15_20560. Alternatively: Polyphosphate + alpha-D-Glucose <=> Polyphosphate + alpha-D-Glucose 6-phosphate (R02189, EC 2.7.1.63). Catalysed by polyphosphate glucokinase: LVD15_20430.
Step 2: alpha-D-Glucose 6-phosphate <=> D-Glucose 1-phosphate. D-Glucose 1-phosphate <=> alpha-D-Glucose 6-phosphate (R00959, EC 5.4.2.2). Catalysed by phosphoglucomutase: LVD15_16305.
Step 3: D-Glucose 1-phosphate <=> UDP-glucose. Reaction R00289. No gene is listed for this step.

[Further reactions]
* 1,6-Anhydro-N-acetyl-beta-muramate => N-Acetylmuramic acid 6-phosphate. ATP + 1,6-Anhydro-N-acetyl-beta-muramate + H2O <=> ADP + N-Acetylmuramic acid 6-phosphate (R12755, EC 2.7.1.170). Catalysed by anhydro-N-acetylmuramic acid kinase: LVD15_09705.
* UDP-glucose <=> UDP-alpha-D-galactose (R00291, EC 5.1.3.2). Catalysed by UDP-glucose 4-epimerase: galE (LVD15_05905).
* D-Glucosamine 6-phosphate => D-Fructose 6-phosphate. D-Glucosamine 6-phosphate + H2O <=> D-Fructose 6-phosphate + Ammonia (R00765, EC 3.5.99.6). Catalysed by glucosamine-6-phosphate deaminase: nagB (LVD15_19250).
* UDP-N-acetyl-alpha-D-glucosamine <=> UDP-N-acetyl-D-galactosamine (R00418, EC 5.1.3.7). Catalysed by UDP-N-acetylglucosamine/UDP-N-acetyl-alpha-D-glucosaminouronate 4-epimerase: LVD15_16110.
* Chitobiose => N-Acetyl-D-glucosamine. Chitobiose + H2O <=> 2 N-Acetyl-D-glucosamine (R00022, EC 3.2.1.52). Catalysed by beta-N-acetylhexosaminidase: LVD15_08295; hexosaminidase: LVD15_19310.
* N-Acetylmuramic acid 6-phosphate <=> N-Acetyl-D-glucosamine 6-phosphate. (R)-Lactate + N-Acetyl-D-glucosamine 6-phosphate <=> N-Acetylmuramic acid 6-phosphate + H2O (R08555, EC 4.2.1.126). Catalysed by N-acetylmuramic acid 6-phosphate etherase: murQ (LVD15_05180).
* alpha-D-Glucose 6-phosphate <=> beta-D-Fructose 6-phosphate (R02740, EC 5.3.1.9). Catalysed by glucose-6-phosphate isomerase: pgi (LVD15_19805).
* alpha-D-Glucose 6-phosphate <=> D-Fructose 6-phosphate (R13199, EC 5.3.1.9). Catalysed by glucose-6-phosphate isomerase: pgi.
* D-Glucose 1-phosphate => dTDP-glucose. dTTP + D-Glucose 1-phosphate <=> Diphosphate + dTDP-glucose (R02328, EC 2.7.7.24). Catalysed by glucose-1-phosphate thymidylyltransferase: LVD15_04750, rfbA (LVD15_05900).
* 1,4-beta-D-Xylan => D-Xylose. D-Xylose + 1,4-beta-D-Xylan <=> 1,4-beta-D-Xylan + H2O (R01433, EC 3.2.1.37). Catalysed by xylan 1,4-beta-xylosidase: LVD15_21120.
* Arabinan => L-Arabinose. Arabinan + H2O <=> Arabinan + L-Arabinose (R01762, EC 3.2.1.55). Catalysed by alpha-L-arabinofuranosidase: LVD15_01495, LVD15_03290.
* D-Fructose => D-Fructose 6-phosphate. ATP + D-Fructose <=> ADP + D-Fructose 6-phosphate (R00760, EC 2.7.1.4). Catalysed by fructokinase: LVD15_02310.

[Modules complete in this genome]
* UDP-Gal biosynthesis, Gal => UDP-Gal (M00554)
* UDP-GlcA/GalA biosynthesis, UDP-Glc => UDP-GlcA => UDP-GalA (M00999)
* GDP-Man biosynthesis, Fru-6P => GDP-Man (M01000)
